# Phenylalanine, tyrosine and tryptophan biosynthesis - Pelobacter propionicus
KEGG pathway ppd00400
Organism: Pelobacter propionicus (Prokaryotes > Bacteria > Thermodesulfobacteriota > Pelobacter)
Genes are placed on KEGG's reference pathway by orthology. The organism may not use every step.
Class: Metabolism > Amino acid metabolism

[Tryptophan biosynthesis, chorismate => tryptophan (module M00023, complete in this genome)]
1) Chorismate => Anthranilate. Chorismate + Ammonia <=> Anthranilate + Pyruvate + H2O (R00985, EC 4.1.3.27). Catalysed by anthranilate synthase component I: Ppro_1582; anthranilate synthase component II: Ppro_1581. Alternatively: Chorismate + L-Glutamine <=> Anthranilate + Pyruvate + L-Glutamate (R00986, EC 4.1.3.27). Catalysed by anthranilate synthase component I: Ppro_1582; anthranilate synthase component II: Ppro_1581.
2) Anthranilate <=> N-(5-Phospho-D-ribosyl)anthranilate. N-(5-Phospho-D-ribosyl)anthranilate + Diphosphate <=> Anthranilate + 5-Phospho-alpha-D-ribose 1-diphosphate (R01073, EC 2.4.2.18). Catalysed by anthranilate phosphoribosyltransferase: Ppro_0712.
3) N-(5-Phospho-D-ribosyl)anthranilate <=> 1-(2-Carboxyphenylamino)-1-deoxy-D-ribulose 5-phosphate (R03509, EC 5.3.1.24). Catalysed by phosphoribosylanthranilate isomerase: Ppro_1292.
4) 1-(2-Carboxyphenylamino)-1-deoxy-D-ribulose 5-phosphate <=> Indoleglycerol phosphate. 1-(2-Carboxyphenylamino)-1-deoxy-D-ribulose 5-phosphate <=> Indoleglycerol phosphate + CO2 + H2O (R03508, EC 4.1.1.48). Catalysed by indole-3-glycerol phosphate synthase: Ppro_0711.
5) Indoleglycerol phosphate <=> L-Tryptophan. L-Serine + Indoleglycerol phosphate <=> L-Tryptophan + D-Glyceraldehyde 3-phosphate + H2O (R02722, EC 4.2.1.20). Catalysed by tryptophan synthase alpha chain: Ppro_1162; tryptophan synthase beta chain: Ppro_1291; tryptophan synthase beta chain: Ppro_1293.

[Shikimate pathway, phosphoenolpyruvate + erythrose-4P => chorismate (module M00022, partly present)]
1) Phosphoenolpyruvate + D-Erythrose 4-phosphate => 2-Dehydro-3-deoxy-D-arabino-heptonate 7-phosphate. Phosphoenolpyruvate + D-Erythrose 4-phosphate + H2O <=> 2-Dehydro-3-deoxy-D-arabino-heptonate 7-phosphate + Orthophosphate (R01826, EC 2.5.1.54). Catalysed by 3-deoxy-7-phosphoheptulonate synthase: Ppro_0829, Ppro_2550; 3-deoxy-7-phosphoheptulonate synthase: Ppro_2599, Ppro_1585.
2) 2-Dehydro-3-deoxy-D-arabino-heptonate 7-phosphate => 3-Dehydroquinate. 2-Dehydro-3-deoxy-D-arabino-heptonate 7-phosphate <=> 3-Dehydroquinate + Orthophosphate (R03083, EC 4.2.3.4). Catalysed by 3-dehydroquinate synthase: Ppro_2027.
3) 3-Dehydroquinate <=> 3-Dehydroshikimate. 3-Dehydroquinate <=> 3-Dehydroshikimate + H2O (R03084, EC 4.2.1.10). Catalysed by 3-dehydroquinate dehydratase II: Ppro_2360.
4) 3-Dehydroshikimate <=> Shikimate. Reaction R02413. No gene is listed for this step.
5) Shikimate => Shikimate 3-phosphate. ATP + Shikimate <=> ADP + Shikimate 3-phosphate (R02412, EC 2.7.1.71). Catalysed by shikimate kinase: Ppro_2361.
6) Shikimate 3-phosphate <=> 5-O-(1-Carboxyvinyl)-3-phosphoshikimate. Phosphoenolpyruvate + Shikimate 3-phosphate <=> Orthophosphate + 5-O-(1-Carboxyvinyl)-3-phosphoshikimate (R03460, EC 2.5.1.19). Catalysed by 3-phosphoshikimate 1-carboxyvinyltransferase: Ppro_1347.
7) 5-O-(1-Carboxyvinyl)-3-phosphoshikimate => Chorismate. 5-O-(1-Carboxyvinyl)-3-phosphoshikimate <=> Chorismate + Orthophosphate (R01714, EC 4.2.3.5). Catalysed by chorismate synthase: Ppro_2028.

[Phenylalanine biosynthesis, chorismate => phenylpyruvate => phenylalanine (module M00024, partly present)]
1) Chorismate <=> Prephenate (R01715, EC 5.4.99.5). Catalysed by chorismate mutase: Ppro_1735; chorismate mutase / prephenate dehydratase: Ppro_1345.
2) Prephenate => Phenylpyruvate. Prephenate <=> Phenylpyruvate + H2O + CO2 (R01373, EC 4.2.1.51). Catalysed by chorismate mutase / prephenate dehydratase: Ppro_1345.
3) Phenylpyruvate <=> L-Phenylalanine. L-Phenylalanine + 2-Oxoglutarate <=> Phenylpyruvate + L-Glutamate (R00694, EC 2.6.1.1, 2.6.1.9). Catalysed by aspartate aminotransferase: Ppro_2189; histidinol-phosphate aminotransferase: Ppro_3041, Ppro_1520; aspartate aminotransferase: Ppro_1046.

[Tyrosine biosynthesis, chorismate => HPP => tyrosine (module M00025, partly present)]
1) Chorismate <=> Prephenate. Reaction R01715 (Ppro_1735, Ppro_1345), as in step 1 of module M00024.
2) Prephenate <=> 3-(4-Hydroxyphenyl)pyruvate. Prephenate + NAD+ <=> 3-(4-Hydroxyphenyl)pyruvate + CO2 + NADH + H+ (R01728, EC 1.3.1.12). Catalysed by prephenate dehydrogenase: Ppro_1346.
3) 3-(4-Hydroxyphenyl)pyruvate <=> L-Tyrosine. L-Tyrosine + 2-Oxoglutarate <=> 3-(4-Hydroxyphenyl)pyruvate + L-Glutamate (R00734, EC 2.6.1.1, 2.6.1.9). Catalysed by aspartate aminotransferase: Ppro_2189; histidinol-phosphate aminotransferase: Ppro_3041, Ppro_1520; aspartate aminotransferase: Ppro_1046.

[Further reactions]
* L-Arogenate => L-Phenylalanine. L-Arogenate <=> L-Phenylalanine + H2O + CO2 (R00691, EC 4.2.1.51). Catalysed by chorismate mutase / prephenate dehydratase: Ppro_1345.
* Indoleglycerol phosphate <=> Indole. Indoleglycerol phosphate <=> Indole + D-Glyceraldehyde 3-phosphate (R02340, EC 4.2.1.20). Catalysed by tryptophan synthase alpha chain: Ppro_1162; tryptophan synthase beta chain: Ppro_1291; tryptophan synthase beta chain: Ppro_1293.
* Indole => L-Tryptophan. L-Serine + Indole <=> L-Tryptophan + H2O (R00674, EC 4.2.1.20). Catalysed by tryptophan synthase alpha chain: Ppro_1162; tryptophan synthase beta chain: Ppro_1291; tryptophan synthase beta chain: Ppro_1293.

[Modules complete in this genome]
* Tryptophan biosynthesis, chorismate => tryptophan (M00023)
